Gut microbiome atlas model msp_1994: Lysine biosynthesis
Organism: unclassified Prevotella (metagenomic species pangenome msp_1994)
11 reactions.
The model file names no subsystems; reactions are grouped by the subsystem or pathway that their identifiers have in BiGG, VMH, KEGG or MetaCyc, so a group may be only a fragment of its pathway.

- H2O + N-acetyl-LL-2,6-diaminopimelate => Acetate + LL-2,6-Diaminopimelate in the cytosol. N6-Acetyl-LL-2,6-diaminoheptanedioate amidohydrolase (EC 3.5.1.47), no gene assigned.
- H2O + N-Succinyl-L-2,6-diaminopimelate <=> Succinate + LL-2,6-Diaminopimelate in the cytosol. N-Succinyl-LL-2,6-diaminoheptanedioate amidohydrolase (EC 3.5.1.18), no gene assigned.
- LL-2,6-Diaminopimelate <=> meso-2,6-Diaminopimelate in the cytosol. LL-2,6-Diaminoheptanedioate 2-epimerase (EC 5.1.1.7), no gene assigned.
- H2O + NADP + meso-2,6-Diaminopimelate <=> NADPH + NH3 + H+ + L-2-Amino-6-oxopimelate in the cytosol. meso-2,6-diaminoheptanedioate:NADP+ oxidoreductase (deaminating) (EC 1.4.1.16), no gene assigned.
- ATP + meso-2,6-Diaminopimelate + UDP-N-acetylmuramoyl-L-alanyl-D-glutamate => ADP + Phosphate + H+ + UDP-N-acetylmuramoyl-L-alanyl-D-gamma-glutamyl-meso-2-6-diaminopimelate in the cytosol. UDP-N-acetylmuramoyl-L-alanyl-D-glutamate:meso-2,6- (EC 6.3.2.13), no gene assigned.
- ATP + Ala-Ala + UDP-N-acetylmuramoyl-L-alanyl-D-gamma-glutamyl-meso-2-6-diaminopimelate => ADP + Phosphate + H+ + UDP-N-acetylmuramoyl-L-alanyl-D-glutamyl-6-carboxy-L-lysyl-D-alanyl- D-alanine in the cytosol. UDP-N-acetylmuramoyl-L-alanyl-D-glutamyl-meso-2,6- (EC 6.3.2.10, 6.3.2.15), no gene assigned.
- NAD + tetrahydrodipicolinate <=> NADH + H+ + Dihydrodipicolinate in the cytosol. 2,3,4,5-Tetrahydrodipicolinate:NAD+ oxidoreductase (EC 1.3.1.26), no gene assigned.
- NADP + tetrahydrodipicolinate <=> NADPH + H+ + Dihydrodipicolinate in the cytosol. 2,3,4,5-Tetrahydrodipicolinate:NADP+ oxidoreductase (EC 1.3.1.26), no gene assigned.
- H2O + Acetyl-CoA + tetrahydrodipicolinate <=> CoA + L-2-Acetamido-6-oxopimelate in the cytosol. Acetyl-CoA:L-2,3,4,5-tetrahydrodipicolinate N2-acetyltransferase (EC 2.3.1.89), no gene assigned.
- 2-Oxoglutarate + N-acetyl-LL-2,6-diaminopimelate <=> L-Glutamate + L-2-Acetamido-6-oxopimelate in the cytosol. Acetyl-L,L-diaminopimelate aminotransferase (EC 2.6.1.-), no gene assigned.
- 2-Oxoglutarate + N-Succinyl-L-2,6-diaminopimelate <=> L-Glutamate + N-Succinyl-L-2-amino-6-oxopimelate in the cytosol. N-Succinyl-L-2,6-diaminoheptanedioate:2-ocoglytarate (EC 2.6.1.17), no gene assigned.